Syn3A_updated (Luthey-Schulten-Lab/Minimal_Cell_4DWCM): Exchange and demand reactions
Organism: synthetic bacterium JCVI-Syn3A
87 reactions.

Boundary reactions, cytosol, leaves the system: Biomass: total.

Boundary reactions, extracellular space, leaves the system: L-Lactate; Pyruvate; D-Glucosamine; D-Mannose; N-Acetyl-D-mannosamine; Acetaldehyde.

Boundary reactions, extracellular space, both ways: Acetate; Adenine; CO2; Tetra-L-arginine; Tetra-L-aspartate; Tetra-L-glutamate; Tetra-glycine; Tetra-L-isoleucine; Tetra-L-alanine; Tetra-L-asparagine; Tetra-L-leucine; Tetra-L-glutamine; Tetra-L-histidine; Tetra-L-lysine; Tetra-L-proline; Tetra-L-phenylalanine; Tetra-L-threonine; Tetra-L-tryptophan; Tetra-L-tyrosine; Tetra-L-valine; Tetra-L-serine; Tetra-L-methionine; Glycine; L-Alanine; L-Arginine; L-Asparagine; L-Aspartate; L-Cysteine; L-Glutamate; L-Glutamine; L-Histidine; L-homocysteine; L-Isoleucine; L-Leucine; L-Lysine; L-Methionine; L-Phenylalanine; L-Proline; L-Serine; L-Threonine; L-Tryptophan; L-Tyrosine; L-Valine; NH3; Cytidine; Deoxycytidine; fatty acid; 5-formyltetrahydrofolate; D-Glucose; Glycerol; phosphatidlycholine; sphingomyelin; Guanine; H+; Nicotinate; Phosphate; O2; riboflavin; Uracil; H2O; Uridine; Deoxyuridine; Thymidine; Adenosine; Deoxyadenosine; Guanosine; Deoxyguanosine; CoA; pyridoxal phosphate; thiamin diphosphate; cholesterol; triacylglycerol; Sodium; Potassium; Magnesium; Calcium; Chloride; spermine; Formate; lipoyllysine.